Fatty Acid Metabolism in Moritella dasanensis ArB 0140
Subsystem of EMBL GEMs Moritella dasanensis ArB 0140, a genome-scale metabolic model of Moritella dasanensis ArB 0140. It holds 7 reactions and 7 genes.
The model file names no subsystems; reactions are grouped by the subsystem or pathway that their identifiers have in BiGG, VMH, KEGG or MetaCyc, so a group may be only a fragment of its pathway.

1. Palmitoyl CoA desaturase  n C160CoA   n C161CoA (DESAT16), EC 1.14.19.1
   H+ + Nicotinamide adenine dinucleotide phosphate - reduced + O2 + Palmitoyl-CoA (n-C16:0CoA) => 2 H2O + Hexadecenoyl-CoA (n-C16:1CoA) + Nicotinamide adenine dinucleotide phosphate  (cytosol)
   Genes: WP_017219577.1 or WP_017222559.1

2. Stearoyl CoA desaturase  n C180CoA   n C181CoA (DESAT18), EC 1.14.19.1
   H+ + Nicotinamide adenine dinucleotide phosphate - reduced + O2 + Stearoyl-CoA (n-C18:0CoA) => 2 H2O + Nicotinamide adenine dinucleotide phosphate + Octadecenoyl-CoA (n-C18:1CoA)  (cytosol)
   Genes: WP_017219577.1

3. Fatty acid oxidation (tetradecanoate) (FAO1)
   ATP + 7 Coenzyme A + 6 Flavin adenine dinucleotide oxidized + 6 H2O + 6 Nicotinamide adenine dinucleotide + Tetradecanoate (n-C14:0) => 7 Acetyl-CoA + AMP + 6 Flavin adenine dinucleotide reduced + 6 H+ + 6 Nicotinamide adenine dinucleotide - reduced + Diphosphate  (cytosol)
   Genes: WP_017219985.1 and WP_017221952.1 and WP_017223438.1 and WP_017223439.1

4. Fatty acid oxidation (n-C16:0) (FAO2)
   ATP + 8 Coenzyme A + 7 Flavin adenine dinucleotide oxidized + 7 H2O + Hexadecanoate (n-C16:0) + 7 Nicotinamide adenine dinucleotide => 8 Acetyl-CoA + AMP + 7 Flavin adenine dinucleotide reduced + 7 H+ + 7 Nicotinamide adenine dinucleotide - reduced + Diphosphate  (cytosol)
   Genes: WP_017219985.1 and WP_017221952.1 and WP_017223438.1 and WP_017223439.1

5. Fatty acid oxidation (octadecanoate) (FAO3)
   ATP + 9 Coenzyme A + 8 Flavin adenine dinucleotide oxidized + 8 H2O + 8 Nicotinamide adenine dinucleotide + Octadecanoate (n-C18:0) => 9 Acetyl-CoA + AMP + 8 Flavin adenine dinucleotide reduced + 8 H+ + 8 Nicotinamide adenine dinucleotide - reduced + Diphosphate  (cytosol)
   Genes: WP_017219985.1 and WP_017221952.1 and WP_017223438.1 and WP_017223439.1

6. FAS200
   3 H+ + Malonyl-CoA + 2 Nicotinamide adenine dinucleotide phosphate - reduced + Octadecanoate (n-C18:0) => CO2 + Coenzyme A + H2O + 2 Nicotinamide adenine dinucleotide phosphate + Arachidic acid  (cytosol)

7. Malonyl-CoA Decarboxylase cytoplasmic (MCD), EC 4.1.1.9
   H+ + Malonyl-CoA => Acetyl-CoA + CO2  (cytosol)
   Genes: WP_017223299.1

Genes: WP_017219577.1, WP_017222559.1, WP_017219985.1, WP_017221952.1, WP_017223438.1, WP_017223439.1, WP_017223299.1